3,4-dihydroxybenzoate biosynthesis in Tilletiaria anomala UBC 951

Class: Aromatic compound metabolism. Proteins placed by automatic annotation (unreviewed entries).

Sub-pathway: 3,4-dihydroxybenzoate from 3-dehydroquinate
Step 1 of 2: 3-dehydroquinate dehydratase (EC 4.2.1.10). Genes: K437DRAFT_256807 (A0A066VTA8)
  3-dehydroquinate = 3-dehydroshikimate + H2O [RHEA:21096]
